A KEGG organism pathway
Organism: Lentzea guizhouensis (Prokaryotes > Bacteria > Actinomycetota > Lentzea)
Genes are placed on KEGG's reference pathway by orthology. The organism may not use every step.

Reactions:
  Malonyl-CoA => 3,5,7,9,11,13,15-Heptaoxo-hexadecanoyl-[acp]. 8 Malonyl-CoA + Acyl-carrier protein <=> 3,5,7,9,11,13,15-Heptaoxo-hexadecanoyl-[acp] + 8 CO2 + 8 CoA (R09258, EC 2.3.1.-). Catalysed by minimal PKS ketosynthase (KS/KS alpha): BBK82_02455; minimal PKS chain-length factor (CLF/KS beta): BBK82_02450; minimal PKS acyl carrier protein: BBK82_02475.
  3,5,7,9,11,13,15-Heptaoxo-hexadecanoyl-[acp] <=> 7,9,12-Octaketide intermediate 1 (R09259). Catalysed by minimal PKS ketosynthase (KS/KS alpha): BBK82_02455; minimal PKS chain-length factor (CLF/KS beta): BBK82_02450; minimal PKS acyl carrier protein: BBK82_02475.
  7,9,12-Octaketide intermediate 1 => 7,9,12-Octaketide intermediate 2. 7,9,12-Octaketide intermediate 1 + NADPH + H+ <=> 7,9,12-Octaketide intermediate 2 + NADP+ (R09262, EC 1.1.1.-). Catalysed by ketoreductase: BBK82_02525.
  7,9,12-Octaketide intermediate 2 => 7,9,12-Octaketide intermediate 3. 7,9,12-Octaketide intermediate 2 <=> 7,9,12-Octaketide intermediate 3 + 2 H2O (R09265, EC 4.2.1.-). Catalysed by aromatase: BBK82_02470.
  Malonamoyl-[acyl-carrier protein] + Malonyl-CoA => 18-Carbamoyl-3,5,7,9,11,13,15,17-octaoxooctadecanoyl-[acp]. Malonamoyl-[acyl-carrier protein] + 8 Malonyl-CoA <=> 18-Carbamoyl-3,5,7,9,11,13,15,17-octaoxooctadecanoyl-[acp] + 8 CO2 + 8 CoA (R11516, EC 2.3.1.260). Catalysed by minimal PKS ketosynthase (KS/KS alpha): BBK82_02455; minimal PKS chain-length factor (CLF/KS beta): BBK82_02450; minimal PKS acyl carrier protein: BBK82_02475.
  18-Carbamoyl-3,5,7,9,11,13,15,17-octaoxooctadecanoyl-[acp] => C-9 Reduced nonaketamide. 18-Carbamoyl-3,5,7,9,11,13,15,17-octaoxooctadecanoyl-[acp] + NADPH + H+ <=> C-9 Reduced nonaketamide + NADP+ (R06642, EC 1.1.1.-). Catalysed by ketoreductase: BBK82_02525.
  Malonyl-CoA => 3,5,7,9,11,13,15,17,19-Nonaoxo-eicosanoyl-[acp]. 10 Malonyl-CoA + Acyl-carrier protein <=> 3,5,7,9,11,13,15,17,19-Nonaoxo-eicosanoyl-[acp] + 10 CO2 + 10 CoA (R06643, EC 2.3.1.235, 2.3.1.-). Catalysed by minimal PKS ketosynthase (KS/KS alpha): BBK82_02455; minimal PKS chain-length factor (CLF/KS beta): BBK82_02450; minimal PKS acyl carrier protein: BBK82_02475.
  7,9,12-Decaketide intermediate 1 => 7,9,12-Decaketide intermediate 2. 7,9,12-Decaketide intermediate 1 + NADPH + H+ <=> 7,9,12-Decaketide intermediate 2 + NADP+ (R09263, EC 1.1.1.-). Catalysed by ketoreductase: BBK82_02525.
  Acetyl-CoA + Malonyl-CoA => 3,5,7,9,11,13,15-Heptaoxo-hexadecanoyl-[acp]. Acetyl-CoA + 7 Malonyl-CoA + Acyl-carrier protein <=> 3,5,7,9,11,13,15-Heptaoxo-hexadecanoyl-[acp] + 7 CO2 + 7 CoA (R06635, EC 2.3.1.-). Catalysed by minimal PKS ketosynthase (KS/KS alpha): BBK82_02455; minimal PKS chain-length factor (CLF/KS beta): BBK82_02450; minimal PKS acyl carrier protein: BBK82_02475.
  Butanoyl-CoA + Malonyl-CoA => 3,5,7,9,11,13,15-Heptaoxo-octadecanoyl-[acp]. Butanoyl-CoA + 7 Malonyl-CoA + Acyl-carrier protein <=> 3,5,7,9,11,13,15-Heptaoxo-octadecanoyl-[acp] + 7 CO2 + 7 CoA (R06637, EC 2.3.1.-). Catalysed by minimal PKS ketosynthase (KS/KS alpha): BBK82_02455; minimal PKS chain-length factor (CLF/KS beta): BBK82_02450; minimal PKS acyl carrier protein: BBK82_02475.
  Malonyl-CoA + Propanoyl-CoA => 3,5,7,9,11,13,15,17,19-Nonaoxo-henicosanoyl-[acp]. Propanoyl-CoA + 9 Malonyl-CoA + Acyl-carrier protein <=> 3,5,7,9,11,13,15,17,19-Nonaoxo-henicosanoyl-[acp] + 9 CO2 + 9 CoA (R06644, EC 2.3.1.-). Catalysed by minimal PKS ketosynthase (KS/KS alpha): BBK82_02455; minimal PKS chain-length factor (CLF/KS beta): BBK82_02450; minimal PKS acyl carrier protein: BBK82_02475.
  Links 7,9,12-Decaketide intermediate 4 and 7,9,12-Decaketide intermediate 5. 7,9,12-Decaketide intermediate 4 + NADPH + H+ <=> 7,9,12-Decaketide intermediate 5 + NADP+ (R09264, EC 1.1.1.-). Catalysed by ketoreductase: BBK82_02525.
  Butanoyl-CoA + Malonyl-CoA => 3,5,7,9,11,13,15,17,19-Nonaoxo-docosanoyl-[acp]. Butanoyl-CoA + 9 Malonyl-CoA + Acyl-carrier protein <=> 3,5,7,9,11,13,15,17,19-Nonaoxo-docosanoyl-[acp] + 9 CO2 + 9 CoA (R06645, EC 2.3.1.-). Catalysed by minimal PKS ketosynthase (KS/KS alpha): BBK82_02455; minimal PKS chain-length factor (CLF/KS beta): BBK82_02450; minimal PKS acyl carrier protein: BBK82_02475.

The pathway described above: Biosynthesis of type II polyketide backbone - Lentzea guizhouensis
KEGG pathway led01056
Class: Metabolism > Metabolism of terpenoids and polyketides

Modules complete in this genome:
  Type II polyketide backbone biosynthesis, acyl-CoA + malonyl-CoA => polyketide (M00778)
